Organism: Pseudomethylobacillus aquaticus. Proteins placed by automatic annotation (unreviewed entries).

Sub-pathway: 5-phospho-alpha-D-ribose 1-diphosphate from D-ribose 5-phosphate (route I)
Step 1 of 1: ribose-phosphate diphosphokinase (EC 2.7.6.1). Genes: prs (ED236_03110, A0A3N0V744)
  D-ribose 5-phosphate + ATP = 5-phospho-alpha-D-ribose 1-diphosphate + AMP + H(+) [RHEA:15609]

Pathway: 5-phospho-alpha-D-ribose 1-diphosphate biosynthesis (metabolic intermediate biosynthesis) in Pseudomethylobacillus aquaticus.
